Thiamine diphosphate biosynthesis in Sporobacter termitidis DSM 10068

Class: Cofactor biosynthesis. Proteins placed by automatic annotation (unreviewed entries).

Sub-pathway: 4-methyl-5-(2-phosphoethyl)-thiazole from 5-(2-hydroxyethyl)-4-methylthiazole
Step 1 of 1: hydroxyethylthiazole kinase (EC 2.7.1.50). Genes: thiM (SAMN02745823_00377, A0A1M5U6D8)
  5-(2-hydroxyethyl)-4-methylthiazole + ATP = 4-methyl-5-(2-phosphooxyethyl)-thiazole + ADP + H(+) [RHEA:24212]

Sub-pathway: thiamine phosphate from 4-amino-2-methyl-5-diphosphomethylpyrimidine and 4-methyl-5-(2-phosphoethyl)-thiazole
Step 1 of 1: thiamine phosphate synthase (EC 2.5.1.3). Genes: thiE (SAMN02745823_00378, A0A1M5U6P5)
  2-(2-carboxy-4-methylthiazol-5-yl)ethyl phosphate + 4-amino-2-methyl-5-(diphosphooxymethyl)pyrimidine + 2 H(+) = thiamine phosphate + CO2 + diphosphate [RHEA:47848]
  4-methyl-5-(2-phosphooxyethyl)-thiazole + 4-amino-2-methyl-5-(diphosphooxymethyl)pyrimidine + H(+) = thiamine phosphate + diphosphate [RHEA:22328]
  2-[(2R,5Z)-2-carboxy-4-methylthiazol-5(2H)-ylidene]ethyl phosphate + 4-amino-2-methyl-5-(diphosphooxymethyl)pyrimidine + 2 H(+) = thiamine phosphate + CO2 + diphosphate [RHEA:47844]

Not placed at a step:
Member: tRNA uracil 4-sulfurtransferase (EC 2.8.1.4). Genes: thiI (SAMN02745823_00905, A0A1M5VMD0)
  [ThiI sulfur-carrier protein]-S-sulfanyl-L-cysteine + a uridine in tRNA + 2 reduced [2Fe-2S]-[ferredoxin] + ATP + H(+) = [ThiI sulfur-carrier protein]-L-cysteine + a 4-thiouridine in tRNA + 2 oxidized [2Fe-2S]-[ferredoxin] + AMP + diphosphate [RHEA:24176]
  [ThiS sulfur-carrier protein]-C-terminal Gly-Gly-AMP + S-sulfanyl-L-cysteinyl-[cysteine desulfurase] + AH2 = [ThiS sulfur-carrier protein]-C-terminal-Gly-aminoethanethioate + L-cysteinyl-[cysteine desulfurase] + A + AMP + 2 H(+) [RHEA:43340]
